L-histidine biosynthesis in Methanothermobacter marburgensis str. Marburg

Class: Amino-acid biosynthesis. Proteins placed by automatic annotation (unreviewed entries).

Sub-pathway: L-histidine from 5-phospho-alpha-D-ribose 1-diphosphate
Step 1 of 9: ATP phosphoribosyltransferase (EC 2.4.2.17). Genes: hisG (MTBMA_c00910, D9PU03), hisG2 (MTBMA_c05680, D9PVB5)
  1-(5-phospho-beta-D-ribosyl)-ATP + diphosphate = 5-phospho-alpha-D-ribose 1-diphosphate + ATP [RHEA:18473]
Step 2 of 9: phosphoribosyl-ATP diphosphatase (EC 3.6.1.31). Genes: hisE (MTBMA_c16680, D9PYE3)
  1-(5-phospho-beta-D-ribosyl)-ATP + H2O = 1-(5-phospho-beta-D-ribosyl)-5'-AMP + diphosphate + H(+) [RHEA:22828]
Step 3 of 9: phosphoribosyl-AMP cyclohydrolase (EC 3.5.4.19). Genes: hisI (MTBMA_c06950, D9PVP2)
  1-(5-phospho-beta-D-ribosyl)-5'-AMP + H2O = 1-(5-phospho-beta-D-ribosyl)-5-[(5-phospho-beta-D-ribosylamino)methylideneamino]imidazole-4-carboxamide [RHEA:20049]
Step 4 of 9: 1-(5-phosphoribosyl)-5-[(5-phosphoribosylamino)methylideneamino]imidazole-4-carboxamide isomerase (EC 5.3.1.16). Genes: hisA (MTBMA_c12400, D9PX80)
  1-(5-phospho-beta-D-ribosyl)-5-[(5-phospho-beta-D-ribosylamino)methylideneamino]imidazole-4-carboxamide = 5-[(5-phospho-1-deoxy-D-ribulos-1-ylimino)methylamino]-1-(5-phospho-beta-D-ribosyl)imidazole-4-carboxamide [RHEA:15469]
Step 5 of 9: imidazole glycerol-phosphate synthase (EC 4.3.2.10). Genes: hisF (MTBMA_c17240, D9PYJ5)
  5-[(5-phospho-1-deoxy-D-ribulos-1-ylimino)methylamino]-1-(5-phospho-beta-D-ribosyl)imidazole-4-carboxamide + L-glutamine = D-erythro-1-(imidazol-4-yl)glycerol 3-phosphate + 5-amino-1-(5-phospho-beta-D-ribosyl)imidazole-4-carboxamide + L-glutamate + H(+) [RHEA:24793]
Step 5 of 9: imidazole glycerol-phosphate synthase (EC 4.3.2.10); glutaminase (EC 3.5.1.2). Genes: hisH (MTBMA_c01070, D9PU19)
  5-[(5-phospho-1-deoxy-D-ribulos-1-ylimino)methylamino]-1-(5-phospho-beta-D-ribosyl)imidazole-4-carboxamide + L-glutamine = D-erythro-1-(imidazol-4-yl)glycerol 3-phosphate + 5-amino-1-(5-phospho-beta-D-ribosyl)imidazole-4-carboxamide + L-glutamate + H(+) [RHEA:24793]
  L-glutamine + H2O = L-glutamate + NH4(+) [RHEA:15889]
Step 6 of 9: imidazoleglycerol-phosphate dehydratase (EC 4.2.1.19). Genes: hisB (MTBMA_c00520, D9PYW7)
  D-erythro-1-(imidazol-4-yl)glycerol 3-phosphate = 3-(imidazol-4-yl)-2-oxopropyl phosphate + H2O [RHEA:11040]
Step 7 of 9: histidinol-phosphate transaminase (EC 2.6.1.9). Genes: hisC (MTBMA_c01730, D9PU84)
  L-histidinol phosphate + 2-oxoglutarate = 3-(imidazol-4-yl)-2-oxopropyl phosphate + L-glutamate [RHEA:23744]
Step 9 of 9: histidinol dehydrogenase (EC 1.1.1.23). Genes: hisD (MTBMA_c06740, D9PVM1)
  L-histidinol + 2 NAD(+) + H2O = L-histidine + 2 NADH + 3 H(+) [RHEA:20641]
